Pathway: Ubiquinone and other terpenoid-quinone biosynthesis - Prevotella herbatica
KEGG pathway pher00130
Organism: Prevotella herbatica (Prokaryotes > Bacteria > Bacteroidota > Prevotella)
Genes are placed on KEGG's reference pathway by orthology. The organism may not use every step.
Class: Metabolism > Metabolism of cofactors and vitamins

Ubiquinone (UQ), also called coenzyme Q, and plastoquinone (PQ) are electron carriers in oxidative phosphorylation and photosynthesis, respectively. The quinoid nucleus of ubiquinone is derived from the shikimate pathway; 4-hydroxybenzoate is directly formed from chorismate in bacteria, while it can be formed from either chorismate or tyrosine in yeast. The following biosynthesis of terpenoid moiety involves reactions of prenylation, decarboxylation, and three hydroxylations alternating with three methylations. The order of these reactions are somewhat different between bacteria and yeast. Phylloquinone (vitamin K1), menaquinone (vitamin K2), and tocopherol (vitamin E) are fat-soluble vitamins. Phylloquinone is a compound present in all photosynthetic plants serving as a cofactor for photosystem I-mediated electron transport. Menaquinone is an obligatory component of the electron-transfer pathway in bacteria.

Menaquinone biosynthesis, chorismate (+ polyprenyl-PP) => menaquinol (module M00116, partly present):
1. Chorismate <=> Isochorismate (R01717, EC 5.4.4.2). Catalysed by isochorismate synthase: prwr041_26290.
2. Isochorismate => 2-Succinyl-5-enolpyruvyl-6-hydroxy-3-cyclohexene-1-carboxylate. Isochorismate + 2-Oxoglutarate <=> 2-Succinyl-5-enolpyruvyl-6-hydroxy-3-cyclohexene-1-carboxylate + CO2 (R08165, EC 2.2.1.9). Catalysed by 2-succinyl-5-enolpyruvyl-6-hydroxy-3-cyclohexene-1-carboxylate synthase: menD (prwr041_26280).
3. 2-Succinyl-5-enolpyruvyl-6-hydroxy-3-cyclohexene-1-carboxylate => (1R,6R)-6-Hydroxy-2-succinylcyclohexa-2,4-diene-1-carboxylate. Reaction R08166. No gene is listed for this step.
4. (1R,6R)-6-Hydroxy-2-succinylcyclohexa-2,4-diene-1-carboxylate => 2-Succinylbenzoate. 2-Succinylbenzoate + H2O <=> (1R,6R)-6-Hydroxy-2-succinylcyclohexa-2,4-diene-1-carboxylate (R04031, EC 4.2.1.113). Catalysed by o-succinylbenzoate synthase: prwr041_26260.
5. 2-Succinylbenzoate => 2-Succinylbenzoyl-CoA. ATP + 2-Succinylbenzoate + CoA <=> AMP + Diphosphate + 2-Succinylbenzoyl-CoA (R04030, EC 6.2.1.26). Catalysed by o-succinylbenzoate---CoA ligase: prwr041_26250.
6. 2-Succinylbenzoyl-CoA <=> 1,4-Dihydroxy-2-naphthoyl-CoA. 2-Succinylbenzoyl-CoA <=> 1,4-Dihydroxy-2-naphthoyl-CoA + H2O (R07263, EC 4.1.3.36). Catalysed by naphthoate synthase: menB (prwr041_26270).
7. 1,4-Dihydroxy-2-naphthoyl-CoA => 1,4-Dihydroxy-2-naphthoate. Reaction R07262. No gene is listed for this step.
8. 1,4-Dihydroxy-2-naphthoate + all-trans-Polyprenyl diphosphate => Demethylmenaquinol. all-trans-Polyprenyl diphosphate + 1,4-Dihydroxy-2-naphthoate <=> Demethylmenaquinol + Diphosphate + CO2 (R10757, EC 2.5.1.74). Catalysed by 1,4-dihydroxy-2-naphthoate polyprenyltransferase: menA (prwr041_22720).
9. Demethylmenaquinol => Menaquinol. Demethylmenaquinol + S-Adenosyl-L-methionine <=> Menaquinol + S-Adenosyl-L-homocysteine (R09736, EC 2.1.1.163). Catalysed by demethylmenaquinone methyltransferase / 2-methoxy-6-polyprenyl-1,4-benzoquinol methylase: menG (prwr041_24700).

Further reactions:
  2-Methoxy-6-all-trans-polyprenyl-1,4-benzoquinol => 5-Methoxy-2-methyl-3-(all-trans-polyprenyl)benzene-1,4-diol. S-Adenosyl-L-methionine + 2-Methoxy-6-all-trans-polyprenyl-1,4-benzoquinol <=> S-Adenosyl-L-homocysteine + 5-Methoxy-2-methyl-3-(all-trans-polyprenyl)benzene-1,4-diol (R09737, EC 2.1.1.201). Catalysed by demethylmenaquinone methyltransferase / 2-methoxy-6-polyprenyl-1,4-benzoquinol methylase: menG.
  2-Polyprenyl-6-methoxy-1,4-benzoquinone + S-Adenosyl-L-methionine <=> 2-Polyprenyl-3-methyl-6-methoxy-1,4-benzoquinone + S-Adenosyl-L-homocysteine (R08774). Catalysed by demethylmenaquinone methyltransferase / 2-methoxy-6-polyprenyl-1,4-benzoquinol methylase: menG.
